Lateral root development

Organism: Cucumis sativus
Source: Plant Reactome R-CSA-9030693; GO: lateral root development (GO:0048527)

Inferred computationally, by protein orthology, from the curated rice pathway; names of forms and residue numbers follow that pathway's proteins.

Part of: Root structure development
Sub-pathways:
- Lateral root initiation (followed by: Lateral root emergence)
- Lateral root emergence

Participating genes (sub-pathways included) (8): LOC101205299, LOC101211184, LOC101212477, LOC101216544, LOC101216767, LOC101217325, LOC101218948, LOC101220018